# Steroid degradation - Pantoea piersonii
KEGG pathway kpie00984
Organism: Pantoea piersonii (Prokaryotes > Bacteria > Enterobacteria > Pantoea)
Derived from the reference map by orthology, which does not show that the pathway is active here.
Class: Metabolism > Xenobiotics biodegradation and metabolism

## Reactions
  3-[(3aS,4S,5R,7aS)-5-Hydroxy-7a-methyl-1-oxooctahydro-1H-inden-4-yl]-3-oxopropanoyl-CoA => Acetyl-CoA + (3aS,4S,5R,7aS)-5-Hydroxy-7a-methyl-1-oxooctahydro-1H-indene-4-carboxyl-CoA. 3-[(3aS,4S,5R,7aS)-5-Hydroxy-7a-methyl-1-oxooctahydro-1H-inden-4-yl]-3-oxopropanoyl-CoA + CoA <=> (3aS,4S,5R,7aS)-5-Hydroxy-7a-methyl-1-oxooctahydro-1H-indene-4-carboxyl-CoA + Acetyl-CoA (R13479, EC 2.3.1.16). Catalysed by acetyl-CoA acyltransferase: fadI (N5580_05235), fadA (N5580_17200).
  9-Carboxy-6-methyl-3,7-dioxononanoyl-CoA => Acetyl-CoA + 7-Carboxy-4-methyl-5-oxoheptanoyl-CoA. 9-Carboxy-6-methyl-3,7-dioxononanoyl-CoA + CoA <=> 7-Carboxy-4-methyl-5-oxoheptanoyl-CoA + Acetyl-CoA (R13483, EC 2.3.1.16). Catalysed by acetyl-CoA acyltransferase: fadI, fadA.
  3,24-Dioxocholest-4-en-26-oyl-CoA => Propanoyl-CoA + 3-Oxochol-4-en-24-oyl-CoA. 3,24-Dioxocholest-4-en-26-oyl-CoA + CoA <=> 3-Oxochol-4-en-24-oyl-CoA + Propanoyl-CoA (R13467, EC 2.3.1.16). Catalysed by acetyl-CoA acyltransferase: fadI, fadA.
  3,22-Dioxochol-4-en-24-oyl-CoA => Acetyl-CoA + 3-Oxopregnene-20-carboxyl-CoA. 3,22-Dioxochol-4-en-24-oyl-CoA + CoA <=> 3-Oxopregnene-20-carboxyl-CoA + Acetyl-CoA (R13471, EC 2.3.1.16). Catalysed by acetyl-CoA acyltransferase: fadI, fadA.
